L-alanine degradation via dehydrogenase pathway in Propioniciclava flava

Class: Amino-acid degradation. Proteins placed by automatic annotation (unreviewed entries).

Sub-pathway: NH(3) and pyruvate from L-alanine
Step 1 of 1: alanine dehydrogenase (EC 1.4.1.1). Genes: ald (C1706_13780, A0A4Q2EDC2), ald (C1706_13230, A0A4Q2EDN7)
  L-alanine + NAD(+) + H2O = pyruvate + NH4(+) + NADH + H(+) [RHEA:18405]
